A KEGG organism pathway
Organism: Acholeplasma brassicae (Prokaryotes > Bacteria > Mycoplasmatota > Acholeplasma)
Projected from a reference pathway through KEGG orthologs, so not all of it need apply to this organism.

Reactions
* Coproporphyrinogen III => Protoporphyrinogen IX. Coproporphyrinogen III + 2 S-Adenosyl-L-methionine <=> Protoporphyrinogen IX + 2 CO2 + 2 L-Methionine + 2 5'-Deoxyadenosine (R06895, EC 1.3.98.3). Catalysed by oxygen-independent coproporphyrinogen III oxidase: hemN (BN85308890).
* Cob(II)yrinate a,c diamide => Adenosyl cobyrinate a,c diamide. 2 ATP + 2 Cob(II)yrinate a,c diamide + [Reduced NADPH---hemoprotein reductase] <=> 2 Triphosphate + 2 Adenosyl cobyrinate a,c diamide + [Oxidized NADPH---hemoprotein reductase] (R12184, EC 2.5.1.17). Catalysed by cob(I)alamin adenosyltransferase: PduO (BN85313190).
* Cob(I)yrinate a,c diamide => Adenosyl cobyrinate a,c diamide. Cob(I)yrinate a,c diamide + ATP <=> Adenosyl cobyrinate a,c diamide + Triphosphate (R05220, EC 2.5.1.17). Catalysed by cob(I)alamin adenosyltransferase: PduO.
* Heme => 5-Oxo-delta-bilirubin + Fe2+. Heme + 5 Reduced acceptor + 4 Oxygen <=> 5-Oxo-delta-bilirubin + Fe2+ + Formaldehyde + 5 Acceptor + 4 H2O (R10468, EC 1.14.99.48). Catalysed by heme oxygenase (staphylobilin-producing): BN85311450.
* Cob(I)alamin => Cobamide coenzyme. ATP + Cob(I)alamin <=> Triphosphate + Cobamide coenzyme (R01492, EC 2.5.1.17). Catalysed by cob(I)alamin adenosyltransferase: PduO.
* Cobinamide => Adenosyl cobinamide. ATP + Cobinamide <=> Triphosphate + Adenosyl cobinamide (R07268, EC 2.5.1.17). Catalysed by cob(I)alamin adenosyltransferase: PduO.

Name of this pathway: Porphyrin metabolism - Acholeplasma brassicae
KEGG pathway abra00860
Class: Metabolism > Metabolism of cofactors and vitamins
